# Protein modification > phosphorylation > protein serine/threonine phosphatase superfamily > PPP Fe-Zn-dependent phosphatase families > PP4-class phosphatase complex > regulatory component PP4R3

Organism: Medicago truncatula
Source: MapMan bin assignment (PLAZA 5.0)

Genes assigned to this bin (2):
- Medtr2g034560
- Medtr4g121890

Identifier: 18.4.25.1.3.3
Parent bin: Protein modification > phosphorylation > protein serine/threonine phosphatase superfamily > PPP Fe-Zn-dependent phosphatase families > PP4-class phosphatase complex
